Nucleotide salvage pathway in Fusicatenibacter saccharivorans ERR1022307
Subsystem of AGORA2 Fusicatenibacter saccharivorans ERR1022307, a genome-scale metabolic model of Fusicatenibacter saccharivorans ERR1022307, version 2.01. It holds 4 reactions and 3 genes.

1. Adenine Phosphoribosyltransferase (ADPT), EC 2.4.2.7, 2.4.2.8
   Adenine + 5-Phospho-alpha-D-ribose 1-diphosphate → AMP + Diphosphate  (cytosol)
   Genes: ERR1022307.contigs.RAST.CDS.2084

2. Guanine Phosphoribosyltransferase (GUAPRT), EC 2.4.2.22, 2.4.2.7, 2.4.2.8
   Guanine + 5-Phospho-alpha-D-ribose 1-diphosphate → GMP + Diphosphate  (cytosol)
   Genes: ERR1022307.contigs.RAST.CDS.3500

3. Hypoxanthine Phosphoribosyltransferase (Hypoxanthine) (HXPRT), EC 2.4.2.8
   Hypoxanthine + 5-Phospho-alpha-D-ribose 1-diphosphate → IMP + Diphosphate  (cytosol)
   Genes: ERR1022307.contigs.RAST.CDS.3500

4. uracil phosphoribosyltransferase (UPPRT), EC 2.4.2.9
   5-Phospho-alpha-D-ribose 1-diphosphate + uracil → Diphosphate + UMP  (cytosol)
   Genes: unknown gene and ERR1022307.contigs.RAST.CDS.3485

Genes: ERR1022307.contigs.RAST.CDS.2084, ERR1022307.contigs.RAST.CDS.3500, ERR1022307.contigs.RAST.CDS.3485